DUMP biosynthesis in Billgrantia pellis

Class: Pyrimidine metabolism. Proteins placed by automatic annotation (unreviewed entries).

Sub-pathway: dUMP from dCTP (dUTP route)
Step 1 of 2: dCTP deaminase (EC 3.5.4.13). Genes: dcd (F0A17_04955, A0A7V7G1Z1)
  dCTP + H2O + H(+) = dUTP + NH4(+) [RHEA:22680]
Step 2 of 2: dUTP diphosphatase (EC 3.6.1.23). Genes: dut (F0A17_12825, A0A7V7KG34)
  dUTP + H2O = dUMP + diphosphate + H(+) [RHEA:10248]
